Pyridoxal phosphate biosynthesis in Acidihalobacter yilgarnensis F5

Genome GCF_001753245.1 (Gammaproteobacteria); 3 of 8 orthologous groups present.

- PdxB, 4-phosphoerythronate dehydrogenase (COG1052; EC 1.1.1.290): BI364_RS09195 (WP_070078487.1, 318 aa)
- pdxA, 4-hydroxy-L-threonine phosphate dehydrogenase PdxA (COG1995; EC 1.1.1.262): BI364_RS13305 (WP_083251398.1, 350 aa)
- pdxJ, Pyridoxine 5'-phosphate synthase PdxJ (COG0854; EC 2.6.99.2): BI364_RS06050 (WP_070077963.1, 240 aa)
Not found in this genome: dxs (COG1154), pdxK (COG2240), pdxH (COG0259), SNZ1 (COG0214), SNZ2 (COG0311)
